Organism: Arabidopsis thaliana
Source: MapMan bin assignment (Mercator4 X4, Ensembl Plants 39)

Genes assigned to this bin (1):
- SAP (Transducin/WD40 repeat-like superfamily protein)

MapMan bin: RNA biosynthesis > transcriptional activation > SAP transcription factor
Identifier: 15.7.51
Parent bin: RNA biosynthesis > transcriptional activation
